Lysine degradation - Herbiconiux sp. L3-i23
KEGG pathway heh00310
Organism: Herbiconiux sp. L3-i23 (Prokaryotes > Bacteria > Actinomycetota > Herbiconiux)
Genes are placed on KEGG's reference pathway by orthology. The organism may not use every step.
Class: Metabolism > Amino acid metabolism

[Reactions]
  5-Aminopentanoate <=> 5-Oxopentanoate. 5-Aminopentanoate + 2-Oxoglutarate <=> 5-Oxopentanoate + L-Glutamate (R02274, EC 2.6.1.48). Catalysed by 4-aminobutyrate aminotransferase / (S)-3-amino-2-methylpropionate transaminase / 5-aminovalerate transaminase: gabT (L3i23_08150).
  5-Oxopentanoate <=> Glutarate. 5-Oxopentanoate + NAD+ + H2O <=> Glutarate + NADH + H+ (R02401, EC 1.2.1.20). Catalysed by succinate-semialdehyde dehydrogenase / glutarate-semialdehyde dehydrogenase: L3i23_03180, davD (L3i23_27640).
  Glutaryl-CoA => Crotonoyl-CoA. Glutaryl-CoA + Electron-transferring flavoprotein <=> Crotonoyl-CoA + Reduced electron-transferring flavoprotein + CO2 (R02488, EC 1.3.8.6). Catalysed by glutaryl-CoA dehydrogenase: gcdH (L3i23_04430), L3i23_22610, L3i23_27610.
  L-Lysine <=> D-Lysine (R00460, EC 5.1.1.10). Catalysed by amino-acid racemase: L3i23_09670.
  Enzyme N6-(dihydrolipoyl)lysine => Enzyme N6-(lipoyl)lysine. Enzyme N6-(dihydrolipoyl)lysine + NAD+ <=> Enzyme N6-(lipoyl)lysine + NADH + H+ (R07618, EC 1.8.1.4). Catalysed by dihydrolipoyl dehydrogenase: pdhD (L3i23_16710).
  4-Trimethylammoniobutanal => 4-Trimethylammoniobutanoate. 4-Trimethylammoniobutanal + NAD+ + H2O <=> 4-Trimethylammoniobutanoate + NADH + H+ (R03283, EC 1.2.1.3). Catalysed by aldehyde dehydrogenase (NAD+): L3i23_26760.
